# Cellular respiration > oxidative phosphorylation > NADH dehydrogenase complex > non-core modules > component P2

Organism: Cardamine hirsuta
Source: MapMan bin assignment (PLAZA 5.0)

Genes assigned to this bin (1):
- CARHR120400

Identifier: 2.4.1.4.9
Parent bin: Cellular respiration > oxidative phosphorylation > NADH dehydrogenase complex > non-core modules
